L-proline biosynthesis in Corynebacterium oculi

Class: Amino-acid biosynthesis. Proteins placed by automatic annotation (unreviewed entries).

Sub-pathway: L-glutamate 5-semialdehyde from L-glutamate
Step 1 of 2: glutamate 5-kinase (EC 2.7.2.11). Genes: proB (Cocul_00184, A0A0Q0U0A3)
  L-glutamate + ATP = L-glutamyl 5-phosphate + ADP [RHEA:14877]
Step 2 of 2: glutamate-5-semialdehyde dehydrogenase (EC 1.2.1.41). Genes: proA (Cocul_00187, A0A0Q0Z686)
  L-glutamate 5-semialdehyde + phosphate + NADP(+) = L-glutamyl 5-phosphate + NADPH + H(+) [RHEA:19541]

Sub-pathway: L-proline from L-glutamate 5-semialdehyde
Step 1 of 1: pyrroline-5-carboxylate reductase (EC 1.5.1.2). Genes: proC (Cocul_01223, A0A0Q1DW53)
  L-proline + NADP(+) = (S)-1-pyrroline-5-carboxylate + NADPH + 2 H(+) [RHEA:14109]
  L-proline + NAD(+) = (S)-1-pyrroline-5-carboxylate + NADH + 2 H(+) [RHEA:14105]
